Amino acid metabolism > biosynthesis > glutamate family > histidine > bifunctional phosphoribosyl-ATP diphosphatase and phosphoribosyl-AMP cyclohydrolase
Magnolia biondii, MapMan bin assignment (PLAZA 5.0)

Identifier: 4.1.1.2.3
Parent bin: Amino acid metabolism > biosynthesis > glutamate family > histidine

Genes assigned to this bin (2):
- MBI07_g07565_MAGBIO
- MBI07_g13955_MAGBIO
